# Chromatin organisation > DNA methylation > RNA-directed DNA methylation (RdDM) pathway > non-canonical RdDM pathway > protein factor (NERD)

Organism: Vaccinium macrocarpon
Source: MapMan bin assignment (PLAZA 5.0)

Genes assigned to this bin (1):
- vmacro22093

Identifier: 12.5.1.15.1
Parent bin: Chromatin organisation > DNA methylation > RNA-directed DNA methylation (RdDM) pathway > non-canonical RdDM pathway
